A KEGG organism pathway
Organism: Pantoea sp. At-9b (Prokaryotes > Bacteria > Enterobacteria > Pantoea)
Projected from a reference pathway through KEGG orthologs, so not all of it need apply to this organism.

Reaction sequence 1
(1) Acetyl-[acyl-carrier protein] + Malonyl-[acyl-carrier protein] => Acetoacetyl-[acp]. Acetyl-[acyl-carrier protein] + Malonyl-[acyl-carrier protein] <=> Acetoacetyl-[acp] + CO2 + Acyl-carrier protein (R04355, EC 2.3.1.179, 2.3.1.41). Catalysed by 3-oxoacyl-[acyl-carrier-protein] synthase I: Pat9b_2776; 3-oxoacyl-[acyl-carrier-protein] synthase II: Pat9b_1484, Pat9b_5881.
(2) Acetoacetyl-[acp] <=> (3R)-3-Hydroxybutanoyl-[acyl-carrier protein]. (3R)-3-Hydroxybutanoyl-[acyl-carrier protein] + NADP+ <=> Acetoacetyl-[acp] + NADPH + H+ (R04533, EC 1.1.1.100). Catalysed by 3-oxoacyl-[acyl-carrier protein] reductase: Pat9b_0515, Pat9b_1482, Pat9b_1568, Pat9b_1700, Pat9b_1844, Pat9b_2945, Pat9b_3484, Pat9b_4658, Pat9b_5550, Pat9b_5632, Pat9b_5633.
(3) (3R)-3-Hydroxybutanoyl-[acyl-carrier protein] <=> But-2-enoyl-[acyl-carrier protein]. (3R)-3-Hydroxybutanoyl-[acyl-carrier protein] <=> But-2-enoyl-[acyl-carrier protein] + H2O (R04428, EC 4.2.1.59). Catalysed by 3-hydroxyacyl-[acyl-carrier protein] dehydratase / trans-2-decenoyl-[acyl-carrier protein] isomerase: Pat9b_1367; 3-hydroxyacyl-[acyl-carrier-protein] dehydratase: Pat9b_0761, Pat9b_4804.
(4) But-2-enoyl-[acyl-carrier protein] <=> Butyryl-[acp]. Butyryl-[acp] + NAD+ <=> But-2-enoyl-[acyl-carrier protein] + NADH + H+ (R04429, EC 1.3.1.9). Catalysed by enoyl-[acyl-carrier protein] reductase I: Pat9b_2054. Alternatively: Butyryl-[acp] + NADP+ <=> But-2-enoyl-[acyl-carrier protein] + NADPH + H+ (R04430, EC 1.3.1.10). Catalysed by enoyl-[acyl-carrier protein] reductase I: Pat9b_2054.
(5) Butyryl-[acp] + Malonyl-[acyl-carrier protein] => 3-Oxohexanoyl-[acp]. Butyryl-[acp] + Malonyl-[acyl-carrier protein] <=> 3-Oxohexanoyl-[acp] + CO2 + Acyl-carrier protein (R04952, EC 2.3.1.179, 2.3.1.41). Catalysed by 3-oxoacyl-[acyl-carrier-protein] synthase I: Pat9b_2776; 3-oxoacyl-[acyl-carrier-protein] synthase II: Pat9b_1484, Pat9b_5881.
(6) 3-Oxohexanoyl-[acp] <=> (3R)-3-Hydroxyhexanoyl-[acyl-carrier protein]. (3R)-3-Hydroxyhexanoyl-[acyl-carrier protein] + NADP+ <=> 3-Oxohexanoyl-[acp] + NADPH + H+ (R04953, EC 1.1.1.100). Catalysed by 3-oxoacyl-[acyl-carrier protein] reductase: Pat9b_0515, Pat9b_1482, Pat9b_1568, Pat9b_1700, Pat9b_1844, Pat9b_2945, Pat9b_3484, Pat9b_4658, Pat9b_5550, Pat9b_5632, Pat9b_5633.
(7) (3R)-3-Hydroxyhexanoyl-[acyl-carrier protein] <=> trans-Hex-2-enoyl-[acp]. (3R)-3-Hydroxyhexanoyl-[acyl-carrier protein] <=> trans-Hex-2-enoyl-[acp] + H2O (R04954, EC 4.2.1.59). Catalysed by 3-hydroxyacyl-[acyl-carrier protein] dehydratase / trans-2-decenoyl-[acyl-carrier protein] isomerase: Pat9b_1367; 3-hydroxyacyl-[acyl-carrier-protein] dehydratase: Pat9b_0761, Pat9b_4804.
(8) trans-Hex-2-enoyl-[acp] <=> Hexanoyl-[acp]. Hexanoyl-[acp] + NAD+ <=> trans-Hex-2-enoyl-[acp] + NADH + H+ (R04955, EC 1.3.1.9). Catalysed by enoyl-[acyl-carrier protein] reductase I: Pat9b_2054. Alternatively: Hexanoyl-[acp] + NADP+ <=> trans-Hex-2-enoyl-[acp] + NADPH + H+ (R04956, EC 1.3.1.10). Catalysed by enoyl-[acyl-carrier protein] reductase I: Pat9b_2054.
(9) Hexanoyl-[acp] + Malonyl-[acyl-carrier protein] => 3-Oxooctanoyl-[acp]. Hexanoyl-[acp] + Malonyl-[acyl-carrier protein] <=> 3-Oxooctanoyl-[acp] + CO2 + Acyl-carrier protein (R04957, EC 2.3.1.179, 2.3.1.41). Catalysed by 3-oxoacyl-[acyl-carrier-protein] synthase I: Pat9b_2776; 3-oxoacyl-[acyl-carrier-protein] synthase II: Pat9b_1484, Pat9b_5881.
(10) 3-Oxooctanoyl-[acp] <=> (3R)-3-Hydroxyoctanoyl-[acyl-carrier protein]. (3R)-3-Hydroxyoctanoyl-[acyl-carrier protein] + NADP+ <=> 3-Oxooctanoyl-[acp] + NADPH + H+ (R04536, EC 1.1.1.100). Catalysed by 3-oxoacyl-[acyl-carrier protein] reductase: Pat9b_0515, Pat9b_1482, Pat9b_1568, Pat9b_1700, Pat9b_1844, Pat9b_2945, Pat9b_3484, Pat9b_4658, Pat9b_5550, Pat9b_5632, Pat9b_5633.
(11) (3R)-3-Hydroxyoctanoyl-[acyl-carrier protein] <=> trans-Oct-2-enoyl-[acp]. (3R)-3-Hydroxyoctanoyl-[acyl-carrier protein] <=> trans-Oct-2-enoyl-[acp] + H2O (R04537, EC 4.2.1.59). Catalysed by 3-hydroxyacyl-[acyl-carrier protein] dehydratase / trans-2-decenoyl-[acyl-carrier protein] isomerase: Pat9b_1367; 3-hydroxyacyl-[acyl-carrier-protein] dehydratase: Pat9b_0761, Pat9b_4804.
(12) trans-Oct-2-enoyl-[acp] <=> Octanoyl-[acp]. Octanoyl-[acp] + NAD+ <=> trans-Oct-2-enoyl-[acp] + NADH + H+ (R04958, EC 1.3.1.9). Catalysed by enoyl-[acyl-carrier protein] reductase I: Pat9b_2054. Alternatively: Octanoyl-[acp] + NADP+ <=> trans-Oct-2-enoyl-[acp] + NADPH + H+ (R04959, EC 1.3.1.10). Catalysed by enoyl-[acyl-carrier protein] reductase I: Pat9b_2054.
(13) Octanoyl-[acp] + Malonyl-[acyl-carrier protein] => 3-Oxodecanoyl-[acp]. Octanoyl-[acp] + Malonyl-[acyl-carrier protein] <=> 3-Oxodecanoyl-[acp] + CO2 + Acyl-carrier protein (R04960, EC 2.3.1.179, 2.3.1.41). Catalysed by 3-oxoacyl-[acyl-carrier-protein] synthase I: Pat9b_2776; 3-oxoacyl-[acyl-carrier-protein] synthase II: Pat9b_1484, Pat9b_5881.
(14) 3-Oxodecanoyl-[acp] <=> (3R)-3-Hydroxydecanoyl-[acyl-carrier protein]. (3R)-3-Hydroxydecanoyl-[acyl-carrier protein] + NADP+ <=> 3-Oxodecanoyl-[acp] + NADPH (R04534, EC 1.1.1.100). Catalysed by 3-oxoacyl-[acyl-carrier protein] reductase: Pat9b_0515, Pat9b_1482, Pat9b_1568, Pat9b_1700, Pat9b_1844, Pat9b_2945, Pat9b_3484, Pat9b_4658, Pat9b_5550, Pat9b_5632, Pat9b_5633.
(15) (3R)-3-Hydroxydecanoyl-[acyl-carrier protein] <=> trans-Dec-2-enoyl-[acp]. (3R)-3-Hydroxydecanoyl-[acyl-carrier protein] <=> trans-Dec-2-enoyl-[acp] + H2O (R04535, EC 4.2.1.59). Catalysed by 3-hydroxyacyl-[acyl-carrier protein] dehydratase / trans-2-decenoyl-[acyl-carrier protein] isomerase: Pat9b_1367; 3-hydroxyacyl-[acyl-carrier-protein] dehydratase: Pat9b_0761, Pat9b_4804.
(16) trans-Dec-2-enoyl-[acp] <=> Decanoyl-[acp]. Decanoyl-[acp] + NAD+ <=> trans-Dec-2-enoyl-[acp] + NADH + H+ (R04961, EC 1.3.1.9). Catalysed by enoyl-[acyl-carrier protein] reductase I: Pat9b_2054. Alternatively: Decanoyl-[acp] + NADP+ <=> trans-Dec-2-enoyl-[acp] + NADPH + H+ (R04962, EC 1.3.1.10). Catalysed by enoyl-[acyl-carrier protein] reductase I: Pat9b_2054.
(17) Decanoyl-[acp] + Malonyl-[acyl-carrier protein] => 3-Oxododecanoyl-[acp]. Decanoyl-[acp] + Malonyl-[acyl-carrier protein] <=> 3-Oxododecanoyl-[acp] + CO2 + Acyl-carrier protein (R04963, EC 2.3.1.179, 2.3.1.41). Catalysed by 3-oxoacyl-[acyl-carrier-protein] synthase I: Pat9b_2776; 3-oxoacyl-[acyl-carrier-protein] synthase II: Pat9b_1484, Pat9b_5881.
(18) 3-Oxododecanoyl-[acp] <=> (3R)-3-Hydroxydodecanoyl-[acyl-carrier protein]. (3R)-3-Hydroxydodecanoyl-[acyl-carrier protein] + NADP+ <=> 3-Oxododecanoyl-[acp] + NADPH + H+ (R04964, EC 1.1.1.100). Catalysed by 3-oxoacyl-[acyl-carrier protein] reductase: Pat9b_0515, Pat9b_1482, Pat9b_1568, Pat9b_1700, Pat9b_1844, Pat9b_2945, Pat9b_3484, Pat9b_4658, Pat9b_5550, Pat9b_5632, Pat9b_5633.
(19) (3R)-3-Hydroxydodecanoyl-[acyl-carrier protein] <=> trans-Dodec-2-enoyl-[acp]. (3R)-3-Hydroxydodecanoyl-[acyl-carrier protein] <=> trans-Dodec-2-enoyl-[acp] + H2O (R04965, EC 4.2.1.59). Catalysed by 3-hydroxyacyl-[acyl-carrier protein] dehydratase / trans-2-decenoyl-[acyl-carrier protein] isomerase: Pat9b_1367; 3-hydroxyacyl-[acyl-carrier-protein] dehydratase: Pat9b_0761, Pat9b_4804.
(20) trans-Dodec-2-enoyl-[acp] <=> Dodecanoyl-[acyl-carrier protein]. Dodecanoyl-[acyl-carrier protein] + NAD+ <=> trans-Dodec-2-enoyl-[acp] + NADH + H+ (R04724, EC 1.3.1.9). Catalysed by enoyl-[acyl-carrier protein] reductase I: Pat9b_2054. Alternatively: Dodecanoyl-[acyl-carrier protein] + NADP+ <=> trans-Dodec-2-enoyl-[acp] + NADPH + H+ (R04725, EC 1.3.1.10). Catalysed by enoyl-[acyl-carrier protein] reductase I: Pat9b_2054.
(21) Dodecanoyl-[acyl-carrier protein] + Malonyl-[acyl-carrier protein] => 3-Oxotetradecanoyl-[acp]. Dodecanoyl-[acyl-carrier protein] + Malonyl-[acyl-carrier protein] <=> 3-Oxotetradecanoyl-[acp] + CO2 + Acyl-carrier protein (R04726, EC 2.3.1.179, 2.3.1.41). Catalysed by 3-oxoacyl-[acyl-carrier-protein] synthase I: Pat9b_2776; 3-oxoacyl-[acyl-carrier-protein] synthase II: Pat9b_1484, Pat9b_5881.
(22) 3-Oxotetradecanoyl-[acp] <=> (3R)-3-Hydroxytetradecanoyl-[acyl-carrier protein]. (3R)-3-Hydroxytetradecanoyl-[acyl-carrier protein] + NADP+ <=> 3-Oxotetradecanoyl-[acp] + NADPH + H+ (R04566, EC 1.1.1.100). Catalysed by 3-oxoacyl-[acyl-carrier protein] reductase: Pat9b_0515, Pat9b_1482, Pat9b_1568, Pat9b_1700, Pat9b_1844, Pat9b_2945, Pat9b_3484, Pat9b_4658, Pat9b_5550, Pat9b_5632, Pat9b_5633.
(23) (3R)-3-Hydroxytetradecanoyl-[acyl-carrier protein] <=> trans-Tetradec-2-enoyl-[acp]. (3R)-3-Hydroxytetradecanoyl-[acyl-carrier protein] <=> trans-Tetradec-2-enoyl-[acp] + H2O (R04568, EC 4.2.1.59). Catalysed by 3-hydroxyacyl-[acyl-carrier protein] dehydratase / trans-2-decenoyl-[acyl-carrier protein] isomerase: Pat9b_1367; 3-hydroxyacyl-[acyl-carrier-protein] dehydratase: Pat9b_0761, Pat9b_4804.
(24) trans-Tetradec-2-enoyl-[acp] <=> Tetradecanoyl-[acp]. Tetradecanoyl-[acp] + NAD+ <=> trans-Tetradec-2-enoyl-[acp] + NADH + H+ (R04966, EC 1.3.1.9). Catalysed by enoyl-[acyl-carrier protein] reductase I: Pat9b_2054. Alternatively: Tetradecanoyl-[acp] + NADP+ <=> trans-Tetradec-2-enoyl-[acp] + NADPH + H+ (R04967, EC 1.3.1.10). Catalysed by enoyl-[acyl-carrier protein] reductase I: Pat9b_2054.
(25) Tetradecanoyl-[acp] + Malonyl-[acyl-carrier protein] => 3-Oxohexadecanoyl-[acp]. Tetradecanoyl-[acp] + Malonyl-[acyl-carrier protein] <=> 3-Oxohexadecanoyl-[acp] + CO2 + Acyl-carrier protein (R04968, EC 2.3.1.179, 2.3.1.41). Catalysed by 3-oxoacyl-[acyl-carrier-protein] synthase I: Pat9b_2776; 3-oxoacyl-[acyl-carrier-protein] synthase II: Pat9b_1484, Pat9b_5881.
(26) 3-Oxohexadecanoyl-[acp] <=> (3R)-3-Hydroxypalmitoyl-[acyl-carrier protein]. (3R)-3-Hydroxypalmitoyl-[acyl-carrier protein] + NADP+ <=> 3-Oxohexadecanoyl-[acp] + NADPH + H+ (R04543, EC 1.1.1.100). Catalysed by 3-oxoacyl-[acyl-carrier protein] reductase: Pat9b_0515, Pat9b_1482, Pat9b_1568, Pat9b_1700, Pat9b_1844, Pat9b_2945, Pat9b_3484, Pat9b_4658, Pat9b_5550, Pat9b_5632, Pat9b_5633.
(27) (3R)-3-Hydroxypalmitoyl-[acyl-carrier protein] <=> trans-Hexadec-2-enoyl-[acp]. (3R)-3-Hydroxypalmitoyl-[acyl-carrier protein] <=> trans-Hexadec-2-enoyl-[acp] + H2O (R04544, EC 4.2.1.59). Catalysed by 3-hydroxyacyl-[acyl-carrier protein] dehydratase / trans-2-decenoyl-[acyl-carrier protein] isomerase: Pat9b_1367; 3-hydroxyacyl-[acyl-carrier-protein] dehydratase: Pat9b_0761, Pat9b_4804.
(28) trans-Hexadec-2-enoyl-[acp] <=> Hexadecanoyl-[acp]. Hexadecanoyl-[acp] + NAD+ <=> trans-Hexadec-2-enoyl-[acp] + NADH + H+ (R04969, EC 1.3.1.9). Catalysed by enoyl-[acyl-carrier protein] reductase I: Pat9b_2054. Alternatively: Hexadecanoyl-[acp] + NADP+ <=> trans-Hexadec-2-enoyl-[acp] + NADPH + H+ (R04970, EC 1.3.1.10). Catalysed by enoyl-[acyl-carrier protein] reductase I: Pat9b_2054.

Reaction sequence 2 (genes listed for only part of it)
(1) Acetyl-CoA <=> Malonyl-CoA. ATP + Acetyl-CoA + HCO3- <=> ADP + Orthophosphate + Malonyl-CoA (R00742, EC 6.4.1.2). Catalysed by acetyl-CoA carboxylase, biotin carboxylase subunit: Pat9b_0017, Pat9b_3591, Pat9b_5490; acetyl-CoA carboxylase carboxyl transferase subunit alpha: Pat9b_0766; acetyl-CoA carboxylase carboxyl transferase subunit beta: Pat9b_2760; acetyl-CoA carboxylase biotin carboxyl carrier protein: Pat9b_0398, Pat9b_3590, Pat9b_5489.
(2) Malonyl-CoA => Malonyl-[acyl-carrier protein]. Malonyl-CoA + Acyl-carrier protein <=> CoA + Malonyl-[acyl-carrier protein] (R01626, EC 2.3.1.39). Catalysed by [acyl-carrier-protein] S-malonyltransferase: Pat9b_1481, Pat9b_1712.
(3) From the substrate of step 1: Acetyl-CoA => Acetyl-[acyl-carrier protein]. Reaction R01624. No gene is listed for this step.
(4) Acetyl-[acyl-carrier protein] + Malonyl-[acyl-carrier protein] => Acetoacetyl-[acp]. Reaction R04355 (Pat9b_2776, Pat9b_1484, Pat9b_5881), as in step 1 of reaction sequence 1.
- Alternative to steps 3-4: Acetyl-CoA + Malonyl-[acyl-carrier protein] => Acetoacetyl-[acp]. Acetyl-CoA + Malonyl-[acyl-carrier protein] <=> Acetoacetyl-[acp] + CoA + CO2 (R10707, EC 2.3.1.180). Catalysed by 3-oxoacyl-[acyl-carrier-protein] synthase III: Pat9b_1480.

Further reactions
- Hexadecanoic acid => Palmitoyl-CoA. ATP + Hexadecanoic acid + CoA <=> AMP + Palmitoyl-CoA + Diphosphate (R01280, EC 6.2.1.3). Catalysed by long-chain-fatty-acid---CoA ligase: Pat9b_2225.
- Acyl-[acyl-carrier protein] + Malonyl-[acyl-carrier protein] => 3-Oxoacyl-[acyl-carrier protein]. Acyl-[acyl-carrier protein] + Malonyl-[acyl-carrier protein] <=> 3-Oxoacyl-[acyl-carrier protein] + CO2 + Acyl-carrier protein (R02768, EC 2.3.1.179, 2.3.1.41). Catalysed by 3-oxoacyl-[acyl-carrier-protein] synthase I: Pat9b_2776; 3-oxoacyl-[acyl-carrier-protein] synthase II: Pat9b_1484, Pat9b_5881.
- 3-Oxoacyl-[acyl-carrier protein] <=> (3R)-3-Hydroxyacyl-[acyl-carrier protein]. (3R)-3-Hydroxyacyl-[acyl-carrier protein] + NADP+ <=> 3-Oxoacyl-[acyl-carrier protein] + NADPH + H+ (R02767, EC 1.1.1.100). Catalysed by 3-oxoacyl-[acyl-carrier protein] reductase: Pat9b_0515, Pat9b_1482, Pat9b_1568, Pat9b_1700, Pat9b_1844, Pat9b_2945, Pat9b_3484, Pat9b_4658, Pat9b_5550, Pat9b_5632, Pat9b_5633.
- (3R)-3-Hydroxyacyl-[acyl-carrier protein] <=> trans-2,3-Dehydroacyl-[acyl-carrier protein]. (3R)-3-Hydroxyacyl-[acyl-carrier protein] <=> trans-2,3-Dehydroacyl-[acyl-carrier protein] + H2O (R10208, EC 4.2.1.59). Catalysed by 3-hydroxyacyl-[acyl-carrier protein] dehydratase / trans-2-decenoyl-[acyl-carrier protein] isomerase: Pat9b_1367; 3-hydroxyacyl-[acyl-carrier-protein] dehydratase: Pat9b_0761, Pat9b_4804.
- trans-2,3-Dehydroacyl-[acyl-carrier protein] <=> Acyl-[acyl-carrier protein]. Acyl-[acyl-carrier protein] + NAD+ <=> trans-2,3-Dehydroacyl-[acyl-carrier protein] + NADH + H+ (R01403, EC 1.3.1.9). Catalysed by enoyl-[acyl-carrier protein] reductase I: Pat9b_2054.
- trans-2,3-Dehydroacyl-[acyl-carrier protein] <=> Acyl-[acyl-carrier protein]. Acyl-[acyl-carrier protein] + NADP+ <=> trans-2,3-Dehydroacyl-[acyl-carrier protein] + NADPH + H+ (R01404, EC 1.3.1.10). Catalysed by enoyl-[acyl-carrier protein] reductase I: Pat9b_2054.
- Hexadecanoyl-[acp] + Malonyl-[acyl-carrier protein] => 3-Oxostearoyl-[acp]. Hexadecanoyl-[acp] + Malonyl-[acyl-carrier protein] <=> 3-Oxostearoyl-[acp] + Acyl-carrier protein + CO2 (R07762, EC 2.3.1.179, 2.3.1.41). Catalysed by 3-oxoacyl-[acyl-carrier-protein] synthase I: Pat9b_2776; 3-oxoacyl-[acyl-carrier-protein] synthase II: Pat9b_1484, Pat9b_5881.
- 3-Oxostearoyl-[acp] <=> (3R)-3-Hydroxyoctadecanoyl-[acyl-carrier protein]. 3-Oxostearoyl-[acp] + NADPH + H+ <=> (3R)-3-Hydroxyoctadecanoyl-[acyl-carrier protein] + NADP+ (R07763, EC 1.1.1.100). Catalysed by 3-oxoacyl-[acyl-carrier protein] reductase: Pat9b_0515, Pat9b_1482, Pat9b_1568, Pat9b_1700, Pat9b_1844, Pat9b_2945, Pat9b_3484, Pat9b_4658, Pat9b_5550, Pat9b_5632, Pat9b_5633.
- (3R)-3-Hydroxyoctadecanoyl-[acyl-carrier protein] <=> (2E)-Octadecenoyl-[acp]. (3R)-3-Hydroxyoctadecanoyl-[acyl-carrier protein] <=> (2E)-Octadecenoyl-[acp] + H2O (R07764, EC 2.3.1.-, 4.2.1.-). Catalysed by 3-hydroxyacyl-[acyl-carrier-protein] dehydratase: Pat9b_0761, Pat9b_4804.
- (2E)-Octadecenoyl-[acp] <=> Octadecanoyl-[acyl-carrier protein]. (2E)-Octadecenoyl-[acp] + NADH + H+ <=> Octadecanoyl-[acyl-carrier protein] + NAD+ (R07765, EC 1.3.1.9). Catalysed by enoyl-[acyl-carrier protein] reductase I: Pat9b_2054.
- trans-Dec-2-enoyl-[acp] <=> cis-Dec-3-enoyl-[acp] (R07639, EC 5.3.3.14). Catalysed by 3-hydroxyacyl-[acyl-carrier protein] dehydratase / trans-2-decenoyl-[acyl-carrier protein] isomerase: Pat9b_1367.
- Long-chain fatty acid => Long-chain acyl-CoA. ATP + Long-chain fatty acid + CoA <=> AMP + Diphosphate + Long-chain acyl-CoA (R00390, EC 6.2.1.3). Catalysed by long-chain-fatty-acid---CoA ligase: Pat9b_2225.

Other genes on the map
- Pat9b_1483: acyl carrier protein [K02078]
- Pat9b_1702: putative acyl-carrier protein [K02078]

The pathway described above: Fatty acid biosynthesis - Pantoea sp. At-9b
KEGG pathway pao00061
Class: Metabolism > Lipid metabolism

Modules complete in this genome
- beta-Oxidation, acyl-CoA synthesis (M00086)
- Fatty acid biosynthesis, initiation (M00082)
- Fatty acid biosynthesis, elongation (M00083)
